Organism: Solanum lycopersicum
Source: MapMan bin assignment (MapMan store resource 539)

Genes assigned to this bin (8):
LOC101249509, LOC101261734, LOC101263483, LOC101265776, LOC101267322, LOC101267332, Solyc08g080870, Solyc11g062100

MapMan bin: Solute transport > primary active transport > P-type ATPase superfamily > P1 family > P1B-type heavy metal cation-transporting ATPase (HMA)
Identifier: 24.1.2.1.1
Parent bin: Solute transport > primary active transport > P-type ATPase superfamily > P1 family
